L-serine biosynthesis in Labilibaculum manganireducens

Class: Amino-acid biosynthesis. Proteins placed by automatic annotation (unreviewed entries).

Sub-pathway: L-serine from 3-phospho-D-glycerate
Step 2 of 3: phosphoserine transaminase (EC 2.6.1.52). Genes: serC (BZG01_13490, A0A2N3I4T7)
  O-phospho-L-serine + 2-oxoglutarate = 3-phosphooxypyruvate + L-glutamate [RHEA:14329]
  4-(phosphooxy)-L-threonine + 2-oxoglutarate = (R)-3-hydroxy-2-oxo-4-phosphooxybutanoate + L-glutamate [RHEA:16573]
